A KEGG organism pathway
Organism: Drosophila sechellia (Eukaryotes > Animals > Insects > Diptera)
Genes are placed on KEGG's reference pathway by orthology. The organism may not use every step.

Interactions and regulation (reference wiring, genes placed by orthology):
Key: -> activation, -| inhibition, => induced expression, =| repressed expression, --- binding, -+- dissociation, ..> indirect effect, -/- lost interaction, ... state change.
ninaE -> Gbeta76C group (Gbeta76C, Ggamma30A, 6608872 [GNAQ], 6608873 [GNAQ], 6608874 [GNAQ])
Gbeta76C group -> norpA/Plc21C
norpA/Plc21C -> Diacylglycerol; D-myo-Inositol 1,4,5-trisphosphate
Arachidonate -> trp
Calcium cation ..> trp
ninaE --- (3R)-11-cis-3-Hydroxyretinal/(3S)-11-cis-3-Hydroxyretinal
ninaE --- (3R)-all-trans-3-Hydroxyretinal/(3S)-all-trans-3-Hydroxyretinal

Genes:
ninaE (6619026): opsin Rh1 [K13802]
6608872: G protein alpha q subunit isoform X1 [K04634]
6608873: LOW QUALITY PROTEIN: G protein alpha q subunit [K04634]
6608874: G protein alpha q subunit isoform X1 [K04634]
Gbeta76C (6619389): guanine nucleotide-binding protein subunit beta-2 [K07972]
Ggamma30A (6611795): guanine nucleotide-binding protein subunit gamma-e isoform X2 [K04547]
norpA (6612511): 1-phosphatidylinositol 4,5-bisphosphate phosphodiesterase isoform X1 [K05858; EC 3.1.4.11]
Plc21C (6617238): 1-phosphatidylinositol 4,5-bisphosphate phosphodiesterase classes I and II isoform X1 [K05858; EC 3.1.4.11]
trp (6612774): transient receptor potential protein [K04967]

Name of this pathway: Phototransduction - fly - Drosophila sechellia
KEGG pathway dse04745
Class: Organismal Systems > Sensory system
